L-valine biosynthesis in Pantoea coffeiphila

Class: Amino-acid biosynthesis. Proteins placed by automatic annotation (unreviewed entries).

Sub-pathway: L-valine from pyruvate
Step 1 of 4: acetolactate synthase (EC 2.2.1.6). Genes: CQW29_24410 (A0A2S9I4U5), CQW29_24405 (A0A2S9I505), CQW29_23235 (A0A2S9I5E7)
  2 pyruvate + H(+) = (2S)-2-acetolactate + CO2 [RHEA:25249]
Step 2 of 4: ketol-acid reductoisomerase (NADP(+)) (EC 1.1.1.86); ketol-acid reductoisomerase [NAD(P)(+)] (EC 1.1.1.383). Genes: ilvC (CQW29_23265, A0A2S9I5E3)
  (2R)-2,3-dihydroxy-3-methylbutanoate + NADP(+) = (2S)-2-acetolactate + NADPH + H(+) [RHEA:22068]
  (2R,3R)-2,3-dihydroxy-3-methylpentanoate + NADP(+) = (S)-2-ethyl-2-hydroxy-3-oxobutanoate + NADPH + H(+) [RHEA:13493]
Step 3 of 4: dihydroxy-acid dehydratase (EC 4.2.1.9). Genes: ilvD (CQW29_23250, A0A2S9I5D2)
  (2R)-2,3-dihydroxy-3-methylbutanoate = 3-methyl-2-oxobutanoate + H2O [RHEA:24809]
  (2R,3R)-2,3-dihydroxy-3-methylpentanoate = (S)-3-methyl-2-oxopentanoate + H2O [RHEA:27694]
Step 4 of 4: branched-chain-amino-acid transaminase (EC 2.6.1.42). Genes: ilvE (CQW29_23245, A0A2S9I5D1)
  L-leucine + 2-oxoglutarate = 4-methyl-2-oxopentanoate + L-glutamate [RHEA:18321]
  L-isoleucine + 2-oxoglutarate = (S)-3-methyl-2-oxopentanoate + L-glutamate [RHEA:24801]
  L-valine + 2-oxoglutarate = 3-methyl-2-oxobutanoate + L-glutamate [RHEA:24813]
